One subsystem of KBase model GCF_000246985.2, a genome-scale metabolic model of Thermococcus litoralis DSM 5473: 3 reactions and 2 genes.
The model file names no subsystems; reactions are grouped by the subsystem or pathway that their identifiers have in BiGG, VMH, KEGG or MetaCyc, so a group may be only a fragment of its pathway.

1. 1D-myo-Inositol 1-phosphate phosphohydrolase, EC 3.1.3.25
   H2O + Inositol 1-phosphate => Phosphate + L-Inositol  (cytosol)
   Genes: OCC_RS10155

2. myo-Inositol-1-phosphate synthase
   Inositol 1-phosphate <=> D-glucose-6-phosphate  (cytosol)
   Genes: OCC_RS06320

3. 1D-myo-Inositol 4-phosphate phosphohydrolase, EC 3.1.3.25
   H2O + Inositol 4-phosphate => Phosphate + L-Inositol  (cytosol)
   Genes: OCC_RS10155

Subsystem: Inositol phosphate metabolism